A KEGG organism pathway
Organism: Pseudomonas quebecensis (Prokaryotes > Bacteria > other Gammaproteobacteria > Pseudomonas)
Genes are placed on KEGG's reference pathway by orthology. The organism may not use every step.
Only part of this genome's gene assignments is listed here.

[Genes]
* ligB (OSC50_00715): DNA ligase (NAD+) [K01972; EC 6.5.1.2]
* ligA (OSC50_06125): DNA ligase (NAD+) [K01972; EC 6.5.1.2]
* dnaB (OSC50_22060): replicative DNA helicase [K02314; EC 5.6.2.3]
* dnaG (OSC50_01380): DNA primase [K02316; EC 2.7.7.101]
* polA (OSC50_24220): DNA polymerase I [K02335; EC 2.7.7.7]
* dnaE (OSC50_17985): DNA polymerase III subunit alpha [K02337; EC 2.7.7.7]
* dnaN (OSC50_24600): DNA polymerase III subunit beta [K02338; EC 2.7.7.7]
* holA (OSC50_02355): DNA polymerase III subunit delta [K02340; EC 2.7.7.7]
* OSC50_01145: 3'-5' exonuclease [K02342; EC 2.7.7.7]
* dnaQ (OSC50_13685): DNA polymerase III subunit epsilon [K02342; EC 2.7.7.7]
* dnaX (OSC50_06195): DNA polymerase III subunit gamma/tau [K02343; EC 2.7.7.7]
* rnhA (OSC50_13690): ribonuclease HI [K03469; EC 3.1.26.4]
* rnhB (OSC50_17990): ribonuclease HII [K03470; EC 3.1.26.4]

Name of this pathway: DNA replication - Pseudomonas quebecensis
KEGG pathway pqe03030
Class: Genetic Information Processing > Replication and repair
